IFNE
Organism: Canis lupus familiaris

Receptors in cell-cell communication lists:
IFNAR1: listed by ConnectomeDB2025; inferred from the human pair; PMID 23449591
IFNAR2: listed by ConnectomeDB2025; inferred from the human pair; PMID 23449591